One subsystem of Gut microbiome atlas model msp_1169c, a genome-scale metabolic model of Sphaerochaeta sp. Phil3 (metagenomic species pangenome msp_1169c): 4 reactions.
The model file names no subsystems; reactions are grouped by the subsystem or pathway that their identifiers have in BiGG, VMH, KEGG or MetaCyc, so a group may be only a fragment of its pathway.

1. 1-methylxanthine:oxygen oxidoreductase, EC 1.17.3.2
   H2O + O2 + 1-Methylxanthine → H2O2 + 1-Methyluric acid  (cytosol)

2. 1,7-dimethylxanthine:oxygen oxidoreductase, EC 1.17.3.2
   H2O + O2 + Paraxanthine → H2O2 + 1,7-Dimethyluric acid  (cytosol)

3. 3,7-dimethylxanthine:oxygen oxidoreductase, EC 1.17.3.2
   H2O + O2 + Theobromine → H2O2 + 3,7-Dimethyluric acid  (cytosol)

4. 7-methylxanthine:oxygen oxidoreductase, EC 1.17.3.2
   H2O + O2 + 7-Methylxanthine → H2O2 + 7-Methyluric acid  (cytosol)

Subsystem: Caffeine metabolism